RNA processing > messenger ribonucleoparticle (mRNP) export > TREX/THO mRNP trafficking complex > THO subcomplex > component THOC5
Eucalyptus grandis, MapMan bin assignment (PLAZA 5.0)

Identifier: 16.10.1.1.4
Parent bin: RNA processing > messenger ribonucleoparticle (mRNP) export > TREX/THO mRNP trafficking complex > THO subcomplex

Genes assigned to this bin (1):
- LOC104449322 (THO complex subunit 5B)
